DTDP-L-rhamnose biosynthesis in Brucella rhizosphaerae

Class: Carbohydrate biosynthesis. Proteins placed by automatic annotation (unreviewed entries).

Member: dTDP-4-dehydrorhamnose 3,5-epimerase (EC 5.1.3.13). Genes: rfbC (CEV32_3099, A0A256FVD1)
  dTDP-4-dehydro-6-deoxy-alpha-D-glucose = dTDP-4-dehydro-beta-L-rhamnose [RHEA:16969]
Member: dTDP-4-dehydrorhamnose reductase (EC 1.1.1.133). Genes: rfbD (CEV32_2819, A0A256EZT4)
  dTDP-beta-L-rhamnose + NADP(+) = dTDP-4-dehydro-beta-L-rhamnose + NADPH + H(+) [RHEA:21796]
